Oxidative phosphorylation in Immundisolibacter cernigliae

Class: Energy metabolism. Proteins placed by automatic annotation (unreviewed entries).

Member: cytochrome-c oxidase (EC 7.1.1.9). Genes: PG2T_02830 (A0A1B1YR17), PG2T_03180 (A0A1B1YRF4)
  4 Fe(II)-[cytochrome c] + O2 + 8 H(+)(in) = 4 Fe(III)-[cytochrome c] + 2 H2O + 4 H(+)(out) [RHEA:11436]
Other members. Genes: PG2T_03170 (A0A1B1YR86)
